Organism: Lonicera japonica
Source: MapMan bin assignment (PLAZA 5.0)

Genes assigned to this bin (5):
Lj6A572T61, Lj6C572T1, Lj6P578T28, Lj7P510T18, Lj9A584T67

MapMan bin: Protein homeostasis > autophagy > phagophore expansion > ATG8-binding cargo receptor activities > cargo receptor protein (ATI1/2)
Identifier: 19.3.3.1.1
Parent bin: Protein homeostasis > autophagy > phagophore expansion > ATG8-binding cargo receptor activities
